Organism: Elaeis guineensis
Source: MapMan bin assignment (PLAZA 5.0)

Genes assigned to this bin (8):
p5.00_sc00001_p0134, p5.00_sc00158_p0013, p5.00_sc00032_p0099, p5.00_sc00116_p0001, p5.00_sc00059_p0030, p5.00_sc00158_p0014, p5.00_sc00030_p0090, p5.00_sc00083_p0024

MapMan bin: Carbohydrate metabolism > sucrose metabolism > degradation > hexokinase
Identifier: 3.1.4.3
Parent bin: Carbohydrate metabolism > sucrose metabolism > degradation
